Glutamate metabolism in Erwinia billingiae Eb661
Subsystem of EMBL GEMs Erwinia billingiae Eb661, a genome-scale metabolic model of Erwinia billingiae Eb661. It holds 5 reactions and 6 genes.
The model file names no subsystems; reactions are grouped by the subsystem or pathway that their identifiers have in BiGG, VMH, KEGG or MetaCyc, so a group may be only a fragment of its pathway.

reaction | equation | compartment | EC | gene rule | PMID
Glutaminase | L-Glutamine + H2O => L-Glutamate + Ammonium | periplasm | 6.3.5.5 | ansA | -
Glutamine synthetase | ATP + L-Glutamate + Ammonium => ADP + L-Glutamine + H+ + Phosphate | cytosol | 6.3.1.2 | glnA or glnT or EBC_RS16230 | -
Glutaminase | L-Glutamine + H2O => L-Glutamate + Ammonium | cytosol | 6.3.5.5 | pabB | -
Glutamate dehydrogenase  NAD | L-Glutamate + H2O + Nicotinamide adenine dinucleotide => 2-Oxoglutarate + H+ + Nicotinamide adenine dinucleotide - reduced + Ammonium | cytosol | 1.4.1.4 | EBC_RS13100 | -
Glutamate dehydrogenase (NADP) | L-Glutamate + H2O + Nicotinamide adenine dinucleotide phosphate <=> 2-Oxoglutarate + H+ + Nicotinamide adenine dinucleotide phosphate - reduced + Ammonium | cytosol | 1.4.1.4 | EBC_RS13100 | -

Genes: glnA, glnT, EBC_RS16230, EBC_RS13100, pabB, ansA